Pathway: Ether lipid metabolism - Brachypodium distachyon (stiff brome)
KEGG pathway bdi00565
Organism: Brachypodium distachyon (stiff brome) (Eukaryotes > Plants > Monocots > Grass family)
Derived from the reference map by orthology, which does not show that the pathway is active here.
Class: Metabolism > Lipid metabolism

## Reactions
* O-1-Alk-1-enyl-2-acyl-sn-glycero-3-phosphoethanolamine => 1-(1-Alkenyl)-sn-glycero-3-phosphoethanolamine. O-1-Alk-1-enyl-2-acyl-sn-glycero-3-phosphoethanolamine + H2O <=> 1-(1-Alkenyl)-sn-glycero-3-phosphoethanolamine + Carboxylate (R07379, EC 3.1.1.4). Catalysed by secretory phospholipase A2: 100831994; TAG lipase / steryl ester hydrolase / phospholipase A2 / LPA acyltransferase: 100825185, 100830722.
* O-1-Alk-1-enyl-2-acyl-sn-glycero-3-phosphoethanolamine => 1-Alkenyl-2-acylglycerol. O-1-Alk-1-enyl-2-acyl-sn-glycero-3-phosphoethanolamine + H2O <=> 1-Alkenyl-2-acylglycerol + Ethanolamine phosphate (R07381, EC 3.1.4.3). Catalysed by phospholipase C: 100821862, 100825386, 100827970, 100841924.
* O-1-Alk-1-enyl-2-acyl-sn-glycero-3-phosphoethanolamine <=> 1-Alkenyl-2-acylglycerol. O-1-Alk-1-enyl-2-acyl-sn-glycero-3-phosphoethanolamine + CMP <=> 1-Alkenyl-2-acylglycerol + CDP-ethanolamine (R07384, EC 2.7.8.1). Catalysed by ethanolaminephosphotransferase: 100833363, 100836263.
* O-1-Alk-1-enyl-2-acyl-sn-glycero-3-phosphoethanolamine => 2-Acyl-1-(1-alkenyl)-sn-glycero-3-phosphate. O-1-Alk-1-enyl-2-acyl-sn-glycero-3-phosphoethanolamine + H2O <=> 2-Acyl-1-(1-alkenyl)-sn-glycero-3-phosphate + Ethanolamine (R07385, EC 3.1.4.4). Catalysed by phospholipase D1/2: 100821437, 100821936, 100822244, 100822640, 100826235, 100828927, 100831328, 100835966, 100836140, 100839982, 100840776, 100842756, 100844538; phospholipase D3/4: 100838069.
* 1-Organyl-2-lyso-sn-glycero-3-phosphocholine => 2-Acetyl-1-alkyl-sn-glycero-3-phosphocholine. Acetyl-CoA + 1-Organyl-2-lyso-sn-glycero-3-phosphocholine <=> CoA + 2-Acetyl-1-alkyl-sn-glycero-3-phosphocholine (R03437, EC 2.3.1.67). Catalysed by lysophosphatidylcholine acyltransferase / lyso-PAF acetyltransferase: 100832624, 100834306, 100836765; lysophospholipid acyltransferase: 100844469.
* 1-Organyl-2-lyso-sn-glycero-3-phosphocholine => 1-Radyl-2-acyl-sn-glycero-3-phosphocholine. Acyl-CoA + 1-Organyl-2-lyso-sn-glycero-3-phosphocholine <=> CoA + 1-Radyl-2-acyl-sn-glycero-3-phosphocholine (R03438, EC 2.3.1.23). Catalysed by lysophosphatidylcholine acyltransferase / lyso-PAF acetyltransferase: 100832624, 100834306, 100836765.
* 1-Radyl-2-acyl-sn-glycero-3-phosphocholine => 1-Organyl-2-lyso-sn-glycero-3-phosphocholine. 1-Radyl-2-acyl-sn-glycero-3-phosphocholine + H2O <=> 1-Organyl-2-lyso-sn-glycero-3-phosphocholine + Carboxylate (R07387, EC 3.1.1.4). Catalysed by secretory phospholipase A2: 100831994; TAG lipase / steryl ester hydrolase / phospholipase A2 / LPA acyltransferase: 100825185, 100830722.
* 1-Alkyl-2-acylglycerol => 1-Alkyl-2-acylglycerophosphoethanolamine. CDP-ethanolamine + 1-Alkyl-2-acylglycerol <=> CMP + 1-Alkyl-2-acylglycerophosphoethanolamine (R06364, EC 2.7.8.1). Catalysed by ethanolaminephosphotransferase: 100833363, 100836263.

## Compounds on the reference map, across all species
sn-Glycero-3-phosphocholine; Plasmenylcholine; sn-Glycero-3-phosphoethanolamine; 2-Acetyl-1-alkyl-sn-glycero-3-phosphate; 1-Alkyl-sn-glycerol; 1-Alkyl-2-acylglycerol; Acylglycerone phosphate; 1-Alkenyl-2-acylglycerol; O-Alkylglycerone phosphate; 1-Alkyl-2-acetyl-sn-glycerol; 1-Alkyl-sn-glycero-3-phosphate; 1-Organyl-2-lyso-sn-glycero-3-phosphocholine; 1-O-Alkyl-2-acetyl-3-acyl-sn-glycerol; 1-Alkyl-2-acylglycerophosphoethanolamine; 1-(1-Alkenyl)-sn-glycero-3-phosphocholine; 2-Acetyl-1-alkyl-sn-glycero-3-phosphocholine; 1-(1-Alkenyl)-sn-glycero-3-phosphoethanolamine; O-1-Alk-1-enyl-2-acyl-sn-glycero-3-phosphoethanolamine; 1-Radyl-2-acyl-sn-glycero-3-phosphocholine; 2-Acyl-1-alkyl-sn-glycero-3-phosphate; 1-(1-Alkenyl)-sn-glycerol; 1-(1-Alkenyl)-sn-glycero-3-phosphate; 2-Acyl-1-(1-alkenyl)-sn-glycero-3-phosphate; Seminolipid; Galactosyl-1-alkyl-2-acylglycerol

## Related pathways
* Glycerophospholipid metabolism
